A KEGG organism pathway
Organism: Megasphaera elsdenii (Prokaryotes > Bacteria > other Bacillota > Megasphaera)
Projected from a reference pathway through KEGG orthologs, so not all of it need apply to this organism.

[Reactions]
- alpha-Aminopropiononitrile => Alanine. alpha-Aminopropiononitrile + 2 H2O <=> Alanine + Ammonia (R03542, EC 3.5.5.1). Catalysed by nitrilase: MELS_1676.
- gamma-Amino-gamma-cyanobutanoate => Glutamate. gamma-Amino-gamma-cyanobutanoate + 2 H2O <=> Glutamate + Ammonia (R01887, EC 3.5.5.1). Catalysed by nitrilase: MELS_1676.
- L-Asparagine => L-Aspartate. L-Asparagine + H2O <=> L-Aspartate + Ammonia (R00485, EC 3.5.1.1). Catalysed by L-asparaginase: MELS_1214.
- 3-Cyano-L-alanine => gamma-Glutamyl-beta-cyanoalanine. 3-Cyano-L-alanine + L-Glutamate <=> gamma-Glutamyl-beta-cyanoalanine + H2O (R03970, EC 2.3.2.2). Catalysed by gamma-glutamyltranspeptidase / glutathione hydrolase: MELS_0575.
- 3-Aminopropiononitrile => gamma-Glutamyl-beta-aminopropiononitrile. 3-Aminopropiononitrile + L-Glutamate <=> gamma-Glutamyl-beta-aminopropiononitrile + H2O (R03971, EC 2.3.2.2). Catalysed by gamma-glutamyltranspeptidase / glutathione hydrolase: MELS_0575.

The pathway described above: Cyanoamino acid metabolism - Megasphaera elsdenii
KEGG pathway med00460
Class: Metabolism > Metabolism of other amino acids
